RNA degradation - Candidatus Johnevansia muelleri
KEGG pathway eme03018
Organism: Candidatus Johnevansia muelleri (Prokaryotes > Bacteria > other Gammaproteobacteria > Johnevansia)
Projected from a reference pathway through KEGG orthologs, so not all of it need apply to this organism.
Class: Genetic Information Processing > Folding, sorting and degradation

The correct processing, quality control and turnover of cellular RNA molecules are critical to many aspects in the expression of genetic information. In eukaryotes, two major pathways of mRNA decay exist and both pathways are initiated by poly(A) shortening of the mRNA. In the 5' to 3' pathway, this is followed by decapping which then permits the 5' to 3' exonucleolytic degradation of transcripts. In the 3' to 5' pathway, the exosome, a large multisubunit complex, plays a key role. The exosome exists in archaeal cells, too. In bacteria, endoribonuclease E, a key enzyme involved in RNA decay and processing, organizes a protein complex called degradosome. RNase E or R interacts with the phosphate-dependent exoribonuclease polynucleotide phosphorylase, DEAD-box helicases, and additional factors in the RNA-degrading complex.

[Genes]
* eno (CEM_212): Enolase [K01689; EC 4.2.1.11]
* dnaK (CEM_001): Chaperone protein DnaK [K04043]
* groL (CEM_363): 60 kDa chaperonin [K04077; EC 5.6.1.7]
